MapMan bin: Chromatin organisation > post-translational histone modification > histone lysine methylation > class-I histone methyltransferase activities > PRC2 histone methylation complex > associated protein factors > PRC2-recruiting factor (TRB)
Species: Solanum lycopersicum
Database: MapMan bin assignment (PLAZA 5.0)
Identifier: 12.3.3.2.1.2.1
Parent bin: Chromatin organisation > post-translational histone modification > histone lysine methylation > class-I histone methyltransferase activities > PRC2 histone methylation complex > associated protein factors

Genes assigned to this bin (3):
- LOC101247285 (telomere repeat-binding factor 1)
- LOC101263059 (telomere repeat-binding factor 1)
- Solyc02g064630.4
